A KEGG organism pathway
Organism: Mesomycoplasma moatsii (Prokaryotes > Bacteria > Mycoplasmatota > Mesomycoplasma)
Projected from a reference pathway through KEGG orthologs, so not all of it need apply to this organism.

## Reactions
* Carbamoyl phosphate => L-Citrulline. Carbamoyl phosphate + L-Ornithine <=> Orthophosphate + L-Citrulline (R01398, EC 2.1.3.3). Catalysed by ornithine carbamoyltransferase: argF (V5E84_02525).
* Ammonia <=> Carbamoyl phosphate. ATP + Ammonia + HCO3- <=> ADP + Carbamoyl phosphate + H2O (R00150, EC 2.7.2.2). Catalysed by carbamate kinase: arcC (V5E84_02530).
* L-Arginine <=> L-Citrulline. L-Arginine + H2O <=> L-Citrulline + Ammonia (R00552, EC 3.5.3.6). Catalysed by arginine deiminase: V5E84_02520.

## Compounds on the reference map, across all species
CO2; Ammonia; L-Glutamate; 2-Oxoglutarate; L-Aspartate; L-Arginine; L-Glutamine; L-Ornithine; Urea; Fumarate; Carbamoyl phosphate; HCO3-; L-Citrulline; N-Acetylornithine; N-Acetyl-L-glutamate; Urea-1-carboxylate; N-Acetyl-L-glutamate 5-semialdehyde; N-(L-Arginino)succinate; N-Acetyl-L-glutamate 5-phosphate; N-Acetyl-L-citrulline; LysW-L-glutamate; LysW-L-glutamyl 5-phosphate; LysW-L-glutamate 5-semialdehyde; LysW-L-ornithine

The pathway described above: Arginine biosynthesis - Mesomycoplasma moatsii
KEGG pathway mmoa00220
Class: Metabolism > Amino acid metabolism

## Related pathways
* Citrate cycle (TCA cycle); Pyrimidine metabolism
